LEPR
Organism: Bos taurus

Ligands in cell-cell communication lists:
1. ANGPTL4 (Angiopoietin-related protein 4): listed by ConnectomeDB2025; inferred from the human pair; PMID 38147550
2. APOD (Apolipoprotein D): listed by ConnectomeDB2025; inferred from the human pair; PMID 11344130
3. LEP (Leptin): listed by ConnectomeDB2025; inferred from the human pair; PMID 37002197, 9463481